DTTP biosynthesis in Sphingomonas desiccabilis

Class: Pyrimidine metabolism. Proteins placed by automatic annotation (unreviewed entries).

Member: thymidylate synthase (EC 2.1.1.45). Genes: thyA (EO081_08980, A0A4Q2ISM9)
  dUMP + (6R)-5,10-methylene-5,6,7,8-tetrahydrofolate = 7,8-dihydrofolate + dTMP [RHEA:12104]
